# Cell wall organisation > pectin > rhamnogalacturonan I > biosynthesis > 1,5-alpha-arabinosyltransferase

Organism: Daucus carota
Source: MapMan bin assignment (PLAZA 5.0)

Genes assigned to this bin (1):
- DCAR_004332

Identifier: 21.3.2.1.2
Parent bin: Cell wall organisation > pectin > rhamnogalacturonan I > biosynthesis
